Pentose phosphate pathway in Pseudonocardia dioxanivorans CB1190
Subsystem of EMBL GEMs Pseudonocardia dioxanivorans CB1190, a genome-scale metabolic model of Pseudonocardia dioxanivorans CB1190. It holds 9 reactions and 14 genes.
The model file names no subsystems; reactions are grouped by the subsystem or pathway that their identifiers have in BiGG, VMH, KEGG or MetaCyc, so a group may be only a fragment of its pathway.

1. Beta-D-Glucose-6-phosphate NADP+ 1-oxoreductase, EC 1.1.1.49
   NADP+ + Beta D glucose 6 phosphate -> 6-phospho-D-glucono-1,5-lactone + H+ + NADPH  (cytosol)
   Genes: WP_013677864.1

2. Glucose 6-phosphate dehydrogenase, EC 1.1.1.49
   D-Glucose 6-phosphate + NADP+ <-> 6-phospho-D-glucono-1,5-lactone + H+ + NADPH  (cytosol)
   Genes: WP_013677864.1 or WP_013678395.1 or WP_041761469.1

3. 6-phosphogluconolactonase, EC 3.1.1.31
   6-phospho-D-glucono-1,5-lactone + H2O -> 6-Phospho-D-gluconate + H+  (cytosol)
   Genes: WP_013675520.1 or WP_083845053.1

4. Phosphogluconate dehydrogenase, EC 1.1.1.44
   6-Phospho-D-gluconate + NADP+ -> CO2 + NADPH + D-Ribulose 5-phosphate  (cytosol)
   Genes: WP_013675994.1 or WP_013677130.1

5. Ribulose 5-phosphate 3-epimerase, EC 5.1.3.1
   D-Ribulose 5-phosphate <-> D-Xylulose 5-phosphate  (cytosol)
   Genes: WP_013673428.1 or WP_083845208.1

6. Transketolase, EC 2.2.1.1
   Alpha-D-Ribose 5-phosphate + D-Xylulose 5-phosphate <-> Glyceraldehyde 3-phosphate + Sedoheptulose 7-phosphate  (cytosol)
   Genes: WP_013675515.1 or WP_013675567.1 or WP_013678233.1

7. Transaldolase, EC 2.2.1.2
   Glyceraldehyde 3-phosphate + Sedoheptulose 7-phosphate <-> D-Erythrose 4-phosphate + D-Fructose 6-phosphate  (cytosol)
   Genes: WP_013675516.1

8. Transketolase, EC 2.2.1.1
   D-Erythrose 4-phosphate + D-Xylulose 5-phosphate <-> D-Fructose 6-phosphate + Glyceraldehyde 3-phosphate  (cytosol)
   Genes: WP_013675515.1 or WP_013675567.1 or WP_013678233.1

9. Ribose-5-phosphate isomerase, EC 5.3.1.6
   Alpha-D-Ribose 5-phosphate <-> D-Ribulose 5-phosphate  (cytosol)
   Genes: WP_013674074.1